A KEGG organism pathway
Organism: Deinococcus puniceus (Prokaryotes > Bacteria > Deinococcota > Deinococcus)
Genes are placed on KEGG's reference pathway by orthology. The organism may not use every step.

[Reactions]
  D-Glucose 1-phosphate => dTDP-glucose. dTTP + D-Glucose 1-phosphate <=> Diphosphate + dTDP-glucose (R02328, EC 2.7.7.24). Catalysed by glucose-1-phosphate thymidylyltransferase: SU48_13305.
  D-Glucose 1-phosphate <=> D-Glucose 6-phosphate (R08639, EC 5.4.2.2). Catalysed by phosphoglucomutase: SU48_11485.
  1D-myo-Inositol 3-phosphate => myo-Inositol. 1D-myo-Inositol 3-phosphate + H2O <=> myo-Inositol + Orthophosphate (R01187, EC 3.1.3.25). Catalysed by myo-inositol-1(or 4)-monophosphatase: SU48_07590.
  D-Glucose => D-Glucose 6-phosphate. ATP + D-Glucose <=> ADP + D-Glucose 6-phosphate (R00299, EC 2.7.1.2). Catalysed by glucokinase: SU48_01495.

This pathway is Streptomycin biosynthesis - Deinococcus puniceus.
KEGG pathway dpu00521
Class: Metabolism > Biosynthesis of other secondary metabolites
